MapMan bin: RNA processing > organelle machinery > plastidial mRNA stabilisation
Species: Tarenaya hassleriana
Database: MapMan bin assignment (PLAZA 5.0)
Identifier: 16.11.2
Parent bin: RNA processing > organelle machinery
Child terms with annotated genes: RNA processing > organelle machinery > plastidial mRNA stabilisation > ribonucleoprotein (CP29) (3); RNA processing > organelle machinery > plastidial mRNA stabilisation > ribonucleoprotein (CP31) (2); RNA processing > organelle machinery > plastidial mRNA stabilisation > ribonucleoprotein (CP33a) (1); RNA processing > organelle machinery > plastidial mRNA stabilisation > ribonucleoprotein (CP33b) (1)

RNA processing > organelle machinery > plastidial mRNA stabilisation > ribonucleoprotein (CP29) (3):
THA.LOC104805315, THA.LOC104806597, THA.LOC104823445

RNA processing > organelle machinery > plastidial mRNA stabilisation > ribonucleoprotein (CP31) (2):
- THA.LOC104800386
- THA.LOC104824998

RNA processing > organelle machinery > plastidial mRNA stabilisation > ribonucleoprotein (CP33a) (1):
- THA.LOC104815193

RNA processing > organelle machinery > plastidial mRNA stabilisation > ribonucleoprotein (CP33b) (1):
THA.LOC104812753
